Organism: Edwardsiella tarda. Proteins placed by automatic annotation (unreviewed entries).

Sub-pathway: D-fructose 6-phosphate from N-acetylneuraminate
Step 1 of 5: N-acetylneuraminate lyase (EC 4.1.3.3). Genes: nal2 (A0A7R7V613)
  aceneuramate = aldehydo-N-acetyl-D-mannosamine + pyruvate [RHEA:23296]

Pathway: N-acetylneuraminate degradation (amino-sugar metabolism) in Edwardsiella tarda.
